A KEGG organism pathway
Organism: Lysobacter firmicutimachus (Prokaryotes > Bacteria > other Gammaproteobacteria > Lysobacter)
Genes are placed on KEGG's reference pathway by orthology. The organism may not use every step.
Only part of this genome's gene assignments is listed here.

## Reactions
Acetyl-CoA => Malonyl-CoA. ATP + Acetyl-CoA + HCO3- <=> ADP + Orthophosphate + Malonyl-CoA (R00742, EC 6.4.1.2). Catalysed by acetyl-CoA carboxylase, biotin carboxylase subunit: accC (ABU614_02680); acetyl-CoA carboxylase carboxyl transferase subunit beta: accD (ABU614_19460).
Phosphoenolpyruvate => Oxaloacetate. Orthophosphate + Oxaloacetate <=> H2O + Phosphoenolpyruvate + CO2 (R00345, EC 4.1.1.31). Catalysed by phosphoenolpyruvate carboxylase: ppc (ABU614_03910).
Succinate => Succinyl-CoA. ATP + Succinate + CoA <=> ADP + Orthophosphate + Succinyl-CoA (R00405, EC 6.2.1.5). Catalysed by succinyl-CoA synthetase alpha subunit: sucD (ABU614_11755); succinyl-CoA synthetase beta subunit: sucC (ABU614_11750).
2-Oxoglutarate => Isocitrate. Isocitrate + NADP+ <=> 2-Oxoglutarate + CO2 + NADPH + H+ (R00267, EC 1.1.1.42). Catalysed by isocitrate dehydrogenase: icd (ABU614_06280).
Isocitrate => cis-Aconitate. Isocitrate <=> cis-Aconitate + H2O (R01900, EC 4.2.1.3). Catalysed by aconitate hydratase 2 / 2-methylisocitrate dehydratase: acnB (ABU614_17310).
cis-Aconitate => Citrate. Citrate <=> cis-Aconitate + H2O (R01325, EC 4.2.1.3). Catalysed by aconitate hydratase 2 / 2-methylisocitrate dehydratase: acnB.
10-Formyltetrahydrofolate => 5,10-Methenyltetrahydrofolate. 5,10-Methenyltetrahydrofolate + H2O <=> 10-Formyltetrahydrofolate + H+ (R01655, EC 3.5.4.9). Catalysed by methylenetetrahydrofolate dehydrogenase (NADP+) / methenyltetrahydrofolate cyclohydrolase: folD (ABU614_16720).
5,10-Methenyltetrahydrofolate => 5,10-Methylenetetrahydrofolate. 5,10-Methylenetetrahydrofolate + NADP+ <=> 5,10-Methenyltetrahydrofolate + NADPH (R01220, EC 1.5.1.5). Catalysed by methylenetetrahydrofolate dehydrogenase (NADP+) / methenyltetrahydrofolate cyclohydrolase: folD.
Acetate => Acetyl-CoA. ATP + Acetate + CoA <=> AMP + Diphosphate + Acetyl-CoA (R00235, EC 6.2.1.1). Catalysed by acetyl-CoA synthetase: acs (ABU614_07520).

The pathway described above: Carbon fixation pathways in prokaryotes - Lysobacter firmicutimachus
KEGG pathway lfh00720
Class: Metabolism > Energy metabolism

Carbon fixation is an important pathway for autotrophs living in various environments. Plants and cyanobacteria fix CO2 as organic compounds using solar energy mainly by the reductive pentose phosphate cycle (also called Calvin cycle, Calvin-Benson cycle, or Calvin-Benson-Bassham cycle). There are, at least, five additional carbon fixation pathways known to exist in autotrophic bacteria and archaea, which differ in reducing compounds, energy source, and oxygen sensitivity of enzymes. (i) The reductive citric acid cycle (Arnon-Buchanan cycle) is found in microaerophiles and anaerobes, such as green sulfur bacteria. In one complete turn of this cycle, four molecules of CO2 are fixed by the enzymes that are sensitive to oxygen, resulting in the production of one molecule of oxaloacetate, which is itself an intermediate of the cycle. (ii) The reductive acetyl-CoA pathway (Wood-Ljungdahl pathway) is found in strictly anaerobic bacteria and archaea (Proteobacteria, Planctomycetes, Spirochaetes, and Euryarchaeota), some of which are methane-forming. A bifunctional enzyme, carbon monoxide dehydrogenase/acetyl-CoA synthase, catalyzes the reactions from CO2 to CO and from CO2 to a methyl group, and then to generate acetyl-CoA. (iii) The 3-hydroxypropionate bicycle is found in some green non-sulphur bacteria of the family Chloroflexaceae. In one complete turn of this bicycle, three molecules of bicarbonate are converted into one molecule of pyruvate. In addition, this bicycle provides the secondary benefit of useful intermediates for biosynthesis: acetyl-CoA, glyoxylate, and succinyl-CoA. (iv) The hydroxypropionate-hydroxybutyrate cycle is found in aerobic Crenarchaeota, Acidianus, Metallosphaera, and Sulfolobales. Some of the intermediates and the carboxylation reactions are the same as in the 3-hydroxypropionate bicycle. One complete turn of this cycle generates two molecules of acetyl-CoA, one of which is reutilized in the the cycle and the other is removed for cell material biosynthesis. (v) The dicarboxylate-hydroxybutyrate cycle was named after its intermediates: succinate (a kind of dicarboxylate) and hydroxybutyrate. This cycle has been found only in Ignicoccus hospitals, a strictly anaerobic hyperthermophilic archaea. Recent genome study suggests that this cycle may exist in Desulfurococcales (to which Ignicoccus belongs) and Thermoproteales (a taxon close to the origin of archaea). The first half of the cycle, from acetyl-CoA to succinate-CoA, corresponds to the reductive citric acid cycle and the latter half of the cycle, from succinate-CoA to two molecules of acetyl-CoA, corresponds to the hydroxypropionate-hydroxybutyrate cycle.
